Organism: Brassica oleracea
Source: MapMan bin assignment (PLAZA 5.0)

Writer component BMI1 (3):
BolC3t17563H, BolC4t23529H, BolC4t27471H

Writer component RING1 (2):
BolC9t55563H BolC7t43223H

Regulatory component EMF1 (3):
BolC7t44742H, BolC2t06463H, BolC3t13094H

Component LHP1 (3):
BolC2t06833H BolC3t13474H BolC9t58786H

LHP1-regulatory component ELP1 (2):
BolC3t19074H, BolC3t19078H

MapMan bin: Chromatin organisation > post-translational histone modification > PRC1 bifunctional histone ubiquitination and methylation reader complex > core components
Identifier: 12.3.6.1
Parent bin: Chromatin organisation > post-translational histone modification > PRC1 bifunctional histone ubiquitination and methylation reader complex
Child terms with annotated genes: Chromatin organisation > post-translational histone modification > PRC1 bifunctional histone ubiquitination and methylation reader complex > core components > modification writer component BMI1 (3); Chromatin organisation > post-translational histone modification > PRC1 bifunctional histone ubiquitination and methylation reader complex > core components > modification writer component RING1 (2); Chromatin organisation > post-translational histone modification > PRC1 bifunctional histone ubiquitination and methylation reader complex > core components > regulatory component EMF1 (3); Chromatin organisation > post-translational histone modification > PRC1 bifunctional histone ubiquitination and methylation reader complex > core components > modification reader component LHP1 (3); Chromatin organisation > post-translational histone modification > PRC1 bifunctional histone ubiquitination and methylation reader complex > core components > LHP1-regulatory component ELP1 (2)
